Dca60472 targets (part 2 of 3)
Dianthus caryophyllus, PlantRegMap

Method: promoter scan with the factor's binding motif, no further support

Genes with the motif in their promoter, continued:
Dca29097, Dca29106, Dca29110, Dca29111, Dca29118, Dca29123, Dca29129, Dca29132, Dca29135, Dca29140, Dca29160, Dca29168, Dca2919, Dca29192, Dca29197, Dca29199, Dca2920, Dca29208, Dca2922, Dca29223, Dca29237, Dca29241, Dca29242, Dca29254, Dca29268,
Dca2927, Dca29273, Dca29277, Dca29299, Dca2930, Dca29302, Dca29306, Dca2931, Dca29327, Dca29328, Dca29329, Dca29336, Dca29359, Dca29381, Dca29382, Dca29388, Dca29392, Dca29395, Dca29396, Dca29397, Dca29403, Dca29405, Dca29406, Dca29407, Dca29411,
Dca29419, Dca29455, Dca2947, Dca29473, Dca29481, Dca29485, Dca29491, Dca29496, Dca29497, Dca29515, Dca29518, Dca29521, Dca29535, Dca29545, Dca29558, Dca29562, Dca29565, Dca29592, Dca29607, Dca29612, Dca29635, Dca29653, Dca2966, Dca29674, Dca29676,
Dca29682, Dca29684, Dca29687, Dca29701, Dca29703, Dca29708, Dca29710, Dca2975, Dca29751, Dca29754, Dca29756, Dca29758, Dca29759, Dca29761, Dca29778, Dca29784, Dca29786, Dca29791, Dca29794, Dca29809, Dca29810, Dca29812, Dca29818, Dca29824, Dca29850,
Dca2987, Dca29870, Dca29890, Dca299, Dca29902, Dca29904, Dca29905, Dca29908, Dca29912, Dca29928, Dca29934, Dca2996, Dca29983, Dca29990, Dca29991, Dca29992, Dca29998, Dca30000, Dca30018, Dca30022, Dca30023, Dca30031, Dca30033, Dca30036, Dca30053,
Dca30076, Dca30077, Dca30125, Dca3014, Dca30162, Dca30165, Dca30171, Dca30181, Dca30189, Dca3019, Dca30203, Dca30206, Dca30210, Dca30222, Dca30225, Dca30226, Dca30235, Dca30237, Dca30239, Dca30257, Dca30274, Dca3029, Dca30290, Dca30293, Dca3030,
Dca30302, Dca30311, Dca30316, Dca30326, Dca30332, Dca30335, Dca30338, Dca30344, Dca30352, Dca30381, Dca3040, Dca30415, Dca3043, Dca30440, Dca30444, Dca3045, Dca30450, Dca30451, Dca30454, Dca30478, Dca30488, Dca30499, Dca30502, Dca30514, Dca30521,
Dca30525, Dca30530, Dca30561, Dca30581, Dca30590, Dca30592, Dca30597, Dca306, Dca30604, Dca30611, Dca30615, Dca30616, Dca30634, Dca30639, Dca3066, Dca30696, Dca30701, Dca3071, Dca30725, Dca30738, Dca30740, Dca3075, Dca30752, Dca30760, Dca30765,
Dca30772, Dca30777, Dca30779, Dca30781, Dca30793, Dca30795, Dca30806, Dca30840, Dca30843, Dca30846, Dca30847, Dca30855, Dca30856, Dca30881, Dca30894, Dca30895, Dca30916, Dca30919, Dca30927, Dca30930, Dca30937, Dca3095, Dca30995, Dca30997, Dca30998,
Dca30999, Dca31000, Dca31006, Dca31007, Dca31008, Dca31011, Dca31014, Dca31015, Dca31036, Dca31044, Dca31047, Dca3105, Dca31056, Dca31061, Dca31062, Dca31069, Dca31073, Dca31074, Dca31075, Dca31076, Dca3108, Dca3109, Dca3111, Dca31132, Dca31138,
Dca31143, Dca31145, Dca31153, Dca31159, Dca31162, Dca31164, Dca31169, Dca3117, Dca31172, Dca31182, Dca31183, Dca312, Dca31201, Dca31202, Dca31216, Dca31254, Dca31266, Dca31274, Dca31277, Dca31281, Dca31297, Dca3131, Dca31311, Dca31316, Dca31322,
Dca31338, Dca31345, Dca31356, Dca31366, Dca31379, Dca31381, Dca31388, Dca31393, Dca31394, Dca31398, Dca31399, Dca314, Dca31400, Dca31406, Dca31408, Dca31425, Dca31428, Dca31433, Dca31434, Dca31435, Dca31443, Dca31447, Dca3145, Dca31469, Dca31471,
Dca31472, Dca31475, Dca31478, Dca31480, Dca31481, Dca31493, Dca3150, Dca31506, Dca31510, Dca31520, Dca31521, Dca31522, Dca31531, Dca31540, Dca31545, Dca31546, Dca31549, Dca31550, Dca31564, Dca31568, Dca31570, Dca31574, Dca31578, Dca31594, Dca316,
Dca31603, Dca31609, Dca31615, Dca31617, Dca3162, Dca31624, Dca31629, Dca31639, Dca31675, Dca3168, Dca31683, Dca31685, Dca31696, Dca31699, Dca317, Dca31700, Dca31705, Dca31708, Dca31712, Dca31745, Dca31776, Dca3178, Dca31780, Dca31789, Dca31791,
Dca31805, Dca31808, Dca31809, Dca31812, Dca31813, Dca31818, Dca31820, Dca31824, Dca31825, Dca31831, Dca31837, Dca3184, Dca31843, Dca31850, Dca31871, Dca31872, Dca31880, Dca31887, Dca31904, Dca31912, Dca31920, Dca3194, Dca31948, Dca31953, Dca31956,
Dca31965, Dca31969, Dca31983, Dca32006, Dca32008, Dca32009, Dca32010, Dca32016, Dca32017, Dca32029, Dca3203, Dca32031, Dca32033, Dca32046, Dca32049, Dca32050, Dca32056, Dca32065, Dca32067, Dca32068, Dca32084, Dca32098, Dca32100, Dca32106, Dca32135,
Dca32148, Dca32152, Dca32167, Dca32176, Dca32177, Dca32187, Dca32195, Dca32196, Dca32198, Dca32200, Dca3221, Dca32215, Dca32249, Dca3226, Dca32276, Dca32279, Dca3228, Dca32294, Dca32299, Dca3231, Dca3233, Dca32335, Dca32337, Dca32341, Dca32370,
Dca32379, Dca32380, Dca32381, Dca32387, Dca32397, Dca324, Dca32428, Dca32433, Dca32443, Dca32460, Dca32473, Dca32487, Dca32494, Dca32496, Dca32500, Dca32505, Dca32517, Dca32521, Dca32523, Dca32524, Dca32526, Dca32529, Dca32544, Dca32589, Dca32601,
Dca32612, Dca32622, Dca32630, Dca32632, Dca32633, Dca32649, Dca32654, Dca3266, Dca32665, Dca32673, Dca32674, Dca32690, Dca32696, Dca32699, Dca32707, Dca3271, Dca32724, Dca32731, Dca32748, Dca32753, Dca32760, Dca32763, Dca32770, Dca32781, Dca32783,
Dca32788, Dca32798, Dca3280, Dca32801, Dca32802, Dca32815, Dca32827, Dca32829, Dca32854, Dca32879, Dca32894, Dca32899, Dca329, Dca32912, Dca32915, Dca32921, Dca32940, Dca32962, Dca32975, Dca32976, Dca330, Dca33031, Dca33034, Dca33039, Dca33049,
Dca33068, Dca33069, Dca33070, Dca33103, Dca33106, Dca3311, Dca33131, Dca33139, Dca33158, Dca33159, Dca33160, Dca33166, Dca33167, Dca33170, Dca33172, Dca33173, Dca33175, Dca3318, Dca33189, Dca33194, Dca33206, Dca33207, Dca33210, Dca33248, Dca33252,
Dca33257, Dca33262, Dca33278, Dca33279, Dca33286, Dca33295, Dca33297, Dca3332, Dca33329, Dca3333, Dca33330, Dca33345, Dca33346, Dca33349, Dca33361, Dca3340, Dca33401, Dca33403, Dca3341, Dca33416, Dca3342, Dca33422, Dca33424, Dca33437, Dca33449,
Dca33456, Dca33458, Dca33459, Dca3346, Dca33468, Dca33473, Dca33486, Dca33490, Dca33491, Dca33507, Dca33542, Dca33558, Dca33571, Dca33573, Dca33578, Dca3358, Dca33588, Dca33589, Dca33595, Dca33596, Dca33617, Dca33630, Dca33631, Dca33632, Dca33654,
Dca33659, Dca3366, Dca33697, Dca33715, Dca33717, Dca33720, Dca33725, Dca33726, Dca33730, Dca33741, Dca33744, Dca3375, Dca3376, Dca33778, Dca33788, Dca33789, Dca33790, Dca33793, Dca33799, Dca33811, Dca33826, Dca33870, Dca33873, Dca33877, Dca33882,
Dca33892, Dca3390, Dca33901, Dca33902, Dca33905, Dca3391, Dca33913, Dca33915, Dca33924, Dca33945, Dca33953, Dca33990, Dca33998, Dca3402, Dca34025, Dca34029, Dca34030, Dca34031, Dca34041, Dca34042, Dca34045, Dca34059, Dca34067, Dca34070, Dca34071,
Dca34078, Dca34088, Dca34091, Dca34118, Dca34125, Dca34155, Dca34162, Dca34164, Dca34165, Dca34166, Dca34173, Dca3418, Dca34180, Dca34181, Dca34197, Dca34208, Dca34214, Dca34220, Dca34223, Dca34225, Dca34227, Dca34231, Dca34233, Dca34250, Dca34252,
Dca34257, Dca34258, Dca34260, Dca34277, Dca34289, Dca3429, Dca34290, Dca34294, Dca34298, Dca34302, Dca34305, Dca34316, Dca34317, Dca34343, Dca34348, Dca34370, Dca34375, Dca34387, Dca34389, Dca34395, Dca34397, Dca34402, Dca34416, Dca34425, Dca34426,
Dca34429, Dca34432, Dca34437, Dca34478, Dca34493, Dca34494, Dca34496, Dca34504, Dca34505, Dca34525, Dca34526, Dca34566, Dca34572, Dca34591, Dca34593, Dca34621, Dca34645, Dca34648, Dca34651, Dca34663, Dca34668, Dca34672, Dca34687, Dca3470, Dca34703,
Dca34718, Dca3472, Dca34722, Dca34729, Dca3473, Dca3474, Dca34743, Dca34747, Dca3477, Dca34778, Dca34789, Dca34814, Dca34817, Dca34818, Dca34823, Dca34829, Dca34854, Dca34861, Dca3487, Dca34872, Dca34879, Dca34886, Dca3489, Dca34895, Dca34896,
Dca34898, Dca34902, Dca34914, Dca34930, Dca34931, Dca34950, Dca34951, Dca34957, Dca34959, Dca34977, Dca34985, Dca34992, Dca34995, Dca34997, Dca35024, Dca35027, Dca35045, Dca35073, Dca35082, Dca35106, Dca35109, Dca3511, Dca35130, Dca3514, Dca35144,
Dca35150, Dca35154, Dca35166, Dca35173, Dca35192, Dca35199, Dca35203, Dca35219, Dca35226, Dca35240, Dca35268, Dca35275, Dca35280, Dca35282, Dca35283, Dca35286, Dca3529, Dca35291, Dca3531, Dca35333, Dca35337, Dca35369, Dca35370, Dca35372, Dca35383,
Dca35401, Dca35407, Dca35413, Dca35414, Dca35417, Dca35421, Dca35424, Dca35445, Dca35451, Dca35469, Dca35498, Dca35499, Dca35500, Dca35503, Dca35516, Dca35529, Dca35531, Dca35537, Dca35540, Dca35543, Dca35562, Dca35570, Dca35591, Dca35592, Dca35594,
Dca35602, Dca35627, Dca3563, Dca35631, Dca35673, Dca35675, Dca35685, Dca35691, Dca35697, Dca3570, Dca35701, Dca35703, Dca35712, Dca35713, Dca35729, Dca3573, Dca35756, Dca35757, Dca35795, Dca35798, Dca35800, Dca35818, Dca35834, Dca3584, Dca35848,
Dca35852, Dca35853, Dca35858, Dca35862, Dca35871, Dca35875, Dca35890, Dca35894, Dca35901, Dca35902, Dca35907, Dca35914, Dca35918, Dca3592, Dca35923, Dca35934, Dca35946, Dca35954, Dca35970, Dca35971, Dca35973, Dca35977, Dca35980, Dca35993, Dca35994,
Dca36001, Dca36010, Dca36022, Dca36023, Dca36026, Dca36027, Dca36037, Dca36040, Dca36048, Dca36050, Dca36051, Dca36052, Dca36056, Dca36057, Dca36062, Dca3607, Dca36075, Dca36078, Dca36080, Dca36095, Dca36104, Dca36106, Dca36114, Dca36119, Dca36124,
Dca36128, Dca36140, Dca36147, Dca36148, Dca36150, Dca36174, Dca36176, Dca36182, Dca36203, Dca36204, Dca36212, Dca36214, Dca36216, Dca36217, Dca36222, Dca36234, Dca36236, Dca3624, Dca36261, Dca36268, Dca36271, Dca36272, Dca36277, Dca36279, Dca36280,
Dca36287, Dca36289, Dca36290, Dca36291, Dca3631, Dca36321, Dca36343, Dca36344, Dca36347, Dca36351, Dca36368, Dca36369, Dca3638, Dca36389, Dca3639, Dca36390, Dca36394, Dca36395, Dca36397, Dca36442, Dca36452, Dca36462, Dca36465, Dca36469, Dca36477,
Dca36510, Dca36514, Dca36527, Dca36528, Dca36556, Dca36561, Dca36566, Dca36567, Dca36597, Dca36607, Dca36612, Dca36646, Dca36659, Dca36681, Dca36683, Dca36695, Dca36698, Dca36702, Dca36710, Dca36712, Dca36718, Dca36726, Dca36727, Dca36733, Dca36746,
Dca36750, Dca36756, Dca36767, Dca36773, Dca36785, Dca36792, Dca36799, Dca36809, Dca36816, Dca36817, Dca36828, Dca36832, Dca36833, Dca36836, Dca36839, Dca36845, Dca36848, Dca36857, Dca36862, Dca36866, Dca36886, Dca36897, Dca36909, Dca36920, Dca36921,
Dca36943, Dca36959, Dca36960, Dca36980, Dca36991, Dca36994, Dca370, Dca37008, Dca37012, Dca37025, Dca37038, Dca37040, Dca37056, Dca37061, Dca3707, Dca37078, Dca3708, Dca37080, Dca37087, Dca37090, Dca37091, Dca37093, Dca37098, Dca37107, Dca37129,
Dca37149, Dca37159, Dca3718, Dca37186, Dca37196, Dca37197, Dca37199, Dca372, Dca37208, Dca37240, Dca37241, Dca37244, Dca37252, Dca3726, Dca37260, Dca37278, Dca3728, Dca37292, Dca37296, Dca37299, Dca37303, Dca37311, Dca37318, Dca37322, Dca3734,
Dca37352, Dca37353, Dca37363, Dca37364, Dca37365, Dca37366, Dca3738, Dca3739, Dca37400, Dca37416, Dca37423, Dca37425, Dca37426, Dca37436, Dca37476, Dca37479, Dca37484, Dca37489, Dca37490, Dca37496, Dca37498, Dca37505, Dca37508, Dca37509, Dca37511,
Dca37512, Dca37513, Dca37535, Dca37541, Dca37543, Dca3755, Dca37552, Dca37558, Dca37567, Dca37575, Dca37576, Dca37579, Dca37593, Dca37596, Dca37597, Dca37598, Dca37602, Dca37610, Dca37617, Dca37618, Dca37619, Dca37621, Dca37622, Dca37628, Dca37631,
Dca37640, Dca37645, Dca37649, Dca37661, Dca37669, Dca37675, Dca37680, Dca37695, Dca377, Dca37715, Dca37716, Dca37721, Dca37739, Dca37765, Dca37769, Dca37776, Dca37794, Dca37797, Dca37808, Dca37812, Dca37819, Dca37842, Dca37862, Dca37864, Dca37879,
Dca37884, Dca37889, Dca37897, Dca37907, Dca37918, Dca37920, Dca37926, Dca37938, Dca37939, Dca37947, Dca3795, Dca37974, Dca37977, Dca37980, Dca37990, Dca38000, Dca38022, Dca38025, Dca38047, Dca38048, Dca38053, Dca38054, Dca38055, Dca38065, Dca38068,
Dca38086, Dca38087, Dca38097, Dca38100, Dca38101, Dca38102, Dca3811, Dca38113, Dca38125, Dca38126, Dca38154, Dca38161, Dca38163, Dca38171, Dca38175, Dca38176, Dca38187, Dca38211, Dca38215, Dca38217, Dca38233, Dca38244, Dca38251, Dca38257, Dca38258,
Dca38259, Dca38271, Dca38281, Dca38282, Dca38287, Dca3832, Dca3839, Dca38390, Dca38393, Dca38397, Dca38399, Dca38401, Dca38406, Dca38418, Dca3842, Dca38425, Dca38434, Dca38449, Dca38472, Dca38484, Dca38486, Dca3849, Dca38493, Dca38499, Dca3850,
Dca38506, Dca38507, Dca38513, Dca38515, Dca38520, Dca38525, Dca38533, Dca3854, Dca38544, Dca38563, Dca38566, Dca38572, Dca38591, Dca38600, Dca38602, Dca38649, Dca38657, Dca38666, Dca38669, Dca3868, Dca38680, Dca38683, Dca38694, Dca38697, Dca38703,
Dca38708, Dca38713, Dca38716, Dca38718, Dca38726, Dca38727, Dca38735, Dca38746, Dca38762, Dca38766, Dca38798, Dca3883, Dca38834, Dca38847, Dca38848, Dca38849, Dca38852, Dca38853, Dca38867, Dca38870, Dca38878, Dca38883, Dca38886, Dca38888, Dca38893,
Dca3890, Dca38907, Dca3891, Dca38952, Dca38968, Dca3897, Dca38970, Dca38996, Dca39000, Dca39005, Dca39010, Dca3902, Dca39020, Dca39045, Dca39053, Dca39065, Dca3907, Dca39070, Dca39076, Dca39077, Dca39099, Dca39116, Dca39180, Dca39192, Dca39193,
Dca39194, Dca39195, Dca39207, Dca39214, Dca39216, Dca39223, Dca39225, Dca39226, Dca39237, Dca39239, Dca39249, Dca39255, Dca39285, Dca39308, Dca39312, Dca39313, Dca39315, Dca39330, Dca39336, Dca39344, Dca39357, Dca3936, Dca39360, Dca39366, Dca39378,
Dca39384, Dca39395, Dca39396, Dca39399, Dca394, Dca39406, Dca39407, Dca39408, Dca39423, Dca39424, Dca39427, Dca39434, Dca39438, Dca39447, Dca39460, Dca3947, Dca39470, Dca39495, Dca39523, Dca39524, Dca3953, Dca39536, Dca39567, Dca39581, Dca39583,
Dca39586, Dca39592, Dca39595, Dca39607, Dca39609, Dca39610, Dca39612, Dca39613, Dca39621, Dca39635, Dca39638, Dca39646, Dca39651, Dca39656, Dca39665, Dca39671, Dca39672, Dca39680, Dca39681, Dca39693, Dca39694, Dca39695, Dca39700, Dca39707, Dca39717,
Dca39719, Dca39722, Dca39736, Dca39742, Dca39747, Dca3975, Dca39761, Dca39763, Dca39775, Dca39776, Dca39804, Dca39837, Dca39838, Dca39840, Dca39871, Dca39875, Dca39881, Dca39882, Dca39884, Dca39896, Dca3990, Dca39909, Dca3991, Dca39921, Dca39941,
Dca39950, Dca39981, Dca39988, Dca39989, Dca3999, Dca39999, Dca4, Dca40003, Dca40007, Dca40010, Dca40026, Dca40027, Dca4006, Dca40062, Dca40064, Dca40119, Dca4012, Dca40121, Dca40123, Dca40128, Dca40142, Dca40152, Dca40156, Dca4016, Dca40161,
Dca40169, Dca40171, Dca40186, Dca40195, Dca40203, Dca40206, Dca40210, Dca40213, Dca40222, Dca40234, Dca4024, Dca40247, Dca40253, Dca40258, Dca40281, Dca40286, Dca40290, Dca40312, Dca40316, Dca40317, Dca40330, Dca40342, Dca40344, Dca40349, Dca40356,
Dca4036, Dca40377, Dca40382, Dca40383, Dca40384, Dca40391, Dca4043, Dca40434, Dca40441, Dca40446, Dca40448, Dca40451, Dca40452, Dca40453, Dca40457, Dca40459, Dca40460, Dca40493, Dca405, Dca40506, Dca40523, Dca40526, Dca40550, Dca40575, Dca40579,
Dca40608, Dca40614, Dca40623, Dca40625, Dca40633, Dca40656, Dca40690, Dca407, Dca4071, Dca40710, Dca40715, Dca40752, Dca4076, Dca40762, Dca40764, Dca40771, Dca40783, Dca40791, Dca408, Dca40806, Dca40814, Dca40818, Dca4082, Dca40821, Dca40839,
Dca40866, Dca40875, Dca40887, Dca40892, Dca40895, Dca40900, Dca4091, Dca40913, Dca4092, Dca40927, Dca40928, Dca40937, Dca4094, Dca40940, Dca40947, Dca40948, Dca4095, Dca40951, Dca4096, Dca40966, Dca40978, Dca40979, Dca40980, Dca40989, Dca40991,
Dca40993, Dca41002, Dca41012, Dca41030, Dca41033, Dca41034, Dca41035, Dca41043, Dca41051, Dca41054, Dca41067, Dca41076, Dca41082, Dca41083, Dca41086, Dca41089, Dca41090, Dca41098, Dca41101, Dca41110, Dca41130, Dca41133, Dca41148, Dca41156, Dca41177,
Dca41181, Dca41222, Dca41226, Dca41231, Dca41233, Dca41235, Dca41247, Dca41249, Dca41256, Dca41257, Dca41270, Dca41273, Dca41279, Dca41281, Dca41292, Dca41345, Dca41366, Dca41367, Dca41372, Dca41380, Dca41388, Dca41397, Dca41403, Dca41410, Dca41423,
Dca41446, Dca4145, Dca41450, Dca41456, Dca4147, Dca41472, Dca41503, Dca41511, Dca41514, Dca41517, Dca41527, Dca41529, Dca41533, Dca41549, Dca41568, Dca41585, Dca41589, Dca41593, Dca41596, Dca41598, Dca41599, Dca41600, Dca41604, Dca41606, Dca41608,
Dca41618, Dca41619, Dca41623, Dca41629, Dca4164, Dca41647, Dca41650, Dca41671, Dca41689, Dca41697, Dca41703, Dca41704, Dca41722, Dca41727, Dca41729, Dca41736, Dca41754, Dca41756, Dca41758, Dca4176, Dca41771, Dca41782, Dca41808, Dca41811, Dca41822,
Dca41827, Dca41828, Dca41830, Dca41832, Dca41851, Dca41852, Dca41855, Dca41856, Dca41880, Dca41884, Dca41885, Dca41895, Dca41897, Dca41929, Dca41944, Dca41956, Dca41959, Dca41987, Dca42005, Dca42008, Dca42014, Dca42016, Dca42017, Dca42018, Dca4202,
Dca42022, Dca42023, Dca42024, Dca42025, Dca42026, Dca42030, Dca42035, Dca42041, Dca42045, Dca42046, Dca42047, Dca42049, Dca42056, Dca42066, Dca4208, Dca42082, Dca42099, Dca42102, Dca42109, Dca4211, Dca42139, Dca4214, Dca42144, Dca4216, Dca42160,
Dca42162, Dca42163, Dca42164, Dca42168, Dca42172, Dca42177, Dca42193, Dca42195, Dca42212, Dca42215, Dca42216, Dca42223, Dca42239, Dca4226, Dca42273, Dca4228, Dca42280, Dca423, Dca42301, Dca42314, Dca42317, Dca42319, Dca4232, Dca42320, Dca4233,
Dca4234, Dca42380, Dca42403, Dca42406, Dca42407, Dca42419, Dca42424, Dca42436, Dca42437, Dca42455, Dca42463, Dca42472, Dca42474, Dca42479, Dca4248, Dca42489, Dca42493, Dca42500, Dca42510, Dca42534, Dca42536, Dca42546, Dca42550, Dca42552, Dca42558,
Dca42559, Dca42568, Dca42583, Dca4260, Dca42609, Dca42633, Dca42636, Dca42637, Dca42648, Dca42651, Dca42652, Dca42654, Dca42655, Dca42663, Dca42672, Dca42676, Dca42680, Dca42699, Dca427, Dca42706, Dca42718, Dca4272, Dca42720, Dca42747, Dca42748,
Dca42751, Dca42757, Dca42760, Dca42768, Dca42769, Dca4277, Dca42785, Dca42789, Dca428, Dca4281, Dca42830, Dca42866, Dca42869, Dca42879, Dca42922, Dca42939, Dca42942, Dca42951, Dca42955, Dca42961, Dca42962, Dca42967, Dca42975, Dca4299, Dca4301,
Dca4302, Dca43031, Dca43032, Dca43034, Dca43035, Dca43063, Dca43070, Dca43073, Dca43075, Dca43085, Dca43098, Dca43109, Dca43143, Dca43144, Dca43146, Dca43158, Dca4316, Dca43162, Dca43165, Dca43171, Dca43188, Dca43191, Dca43197, Dca43207, Dca43214,
Dca43215, Dca43227, Dca43251, Dca43267, Dca43269, Dca43284, Dca43286, Dca43288, Dca43293, Dca43299, Dca433, Dca43306, Dca43313, Dca43317, Dca43336, Dca43337, Dca43354, Dca4336, Dca4338, Dca434, Dca43405, Dca43406, Dca43409, Dca43420, Dca43422,
Dca43428, Dca43430, Dca43432, Dca43435, Dca43437, Dca4344, Dca43441, Dca43444, Dca43445, Dca43460, Dca43482, Dca43486, Dca43495, Dca43496, Dca43503, Dca4351, Dca43513, Dca43540, Dca43543, Dca43553, Dca43564, Dca43570, Dca43572, Dca43580, Dca43593,
Dca43600, Dca43604, Dca43605, Dca43608, Dca43613, Dca43614, Dca43617, Dca43619, Dca43628, Dca43646, Dca43662, Dca43665, Dca43670, Dca43679, Dca43687, Dca43691, Dca43692, Dca43694, Dca43697, Dca43701, Dca43714, Dca43715, Dca43716, Dca43742, Dca43747,
Dca43759, Dca43760, Dca43762, Dca43766, Dca43773, Dca43797, Dca43802, Dca43804, Dca43806, Dca43809, Dca43811, Dca43813, Dca43819, Dca43820, Dca43827, Dca43829, Dca43832, Dca43835, Dca43838, Dca43840, Dca43846, Dca43861, Dca43865, Dca43866, Dca43868,
Dca43869, Dca43872, Dca43873, Dca43879, Dca43894, Dca439, Dca43903, Dca43906, Dca43917, Dca43920, Dca43931, Dca43937, Dca43940, Dca43945, Dca43968, Dca43984, Dca43998, Dca44002, Dca44004, Dca44017, Dca44040, Dca44050, Dca44081, Dca44082, Dca44083,
Dca44088, Dca44114, Dca44136, Dca44144, Dca44151, Dca44160, Dca44161, Dca44162, Dca44163, Dca44164, Dca44165, Dca44166, Dca44167, Dca44168, Dca44174, Dca44175, Dca44176, Dca44178, Dca44200, Dca4421, Dca44222, Dca44223, Dca44225, Dca44237, Dca44254,
Dca44255, Dca44259, Dca44261, Dca44270, Dca44272, Dca44281, Dca44311, Dca44315, Dca44317, Dca44320, Dca44337, Dca44340, Dca4436, Dca44373, Dca44401, Dca44409, Dca44420, Dca44445, Dca44460, Dca44469, Dca44474, Dca44498, Dca44515, Dca44530, Dca44538,
Dca44544, Dca44547, Dca44549, Dca44563, Dca44574, Dca44575, Dca44589, Dca44593, Dca44605, Dca44606, Dca4461, Dca44612, Dca44618, Dca4462, Dca44626, Dca44628, Dca44632, Dca44635, Dca44639, Dca44646, Dca44661, Dca44666, Dca4467, Dca44677, Dca44681,
Dca447, Dca44707, Dca44712, Dca4472, Dca44724, Dca4473, Dca44731, Dca44732, Dca44733, Dca44734, Dca44738, Dca44744, Dca44745, Dca44747, Dca44748, Dca44750, Dca44751, Dca44752, Dca44754, Dca44755, Dca44760, Dca44766, Dca44774, Dca44790, Dca44800,
Dca44821, Dca44863, Dca44877, Dca44902, Dca44908, Dca44919, Dca44948, Dca44958, Dca44960, Dca44970, Dca44981, Dca44987, Dca44995, Dca44996, Dca45003, Dca45015, Dca45020, Dca45029, Dca45030, Dca45034, Dca45038, Dca45039, Dca45040, Dca45041, Dca45045,
Dca45046, Dca45058, Dca4506, Dca45061, Dca45070, Dca45080, Dca45081, Dca45084, Dca45089, Dca45095, Dca45096, Dca45105, Dca45108, Dca4511, Dca45123, Dca45129, Dca45157, Dca45159, Dca45183, Dca45184, Dca4520, Dca45208, Dca45212, Dca45213, Dca45222,
Dca45250, Dca45255, Dca45261, Dca45263, Dca4527, Dca45270, Dca4528, Dca45285, Dca45288, Dca45290, Dca45302, Dca45318, Dca45327, Dca45328, Dca45356, Dca45361, Dca45367, Dca45371, Dca4538, Dca45383, Dca4540, Dca45401, Dca45409, Dca4542, Dca45434,
Dca4545, Dca45456, Dca45459, Dca45463, Dca45464, Dca45466, Dca45467, Dca45468, Dca45489, Dca45490, Dca45493, Dca45499, Dca45518, Dca45520, Dca45522, Dca45542, Dca45547, Dca45548, Dca45554, Dca45557, Dca45573, Dca45579, Dca45587, Dca45607, Dca45609,
Dca45612, Dca45621, Dca45625, Dca45626, Dca45628, Dca45650, Dca45657, Dca4566, Dca45661, Dca45668, Dca45669, Dca45672, Dca45676, Dca4570, Dca45711, Dca45722, Dca45725, Dca45726, Dca45736, Dca45751, Dca45759, Dca45783, Dca45789, Dca45796, Dca4580,
Dca45805, Dca45806, Dca45807, Dca45814, Dca45816, Dca45820, Dca45822, Dca4583, Dca45845, Dca45850, Dca45867, Dca45868, Dca45874, Dca45875, Dca45893, Dca45920, Dca45922, Dca45924, Dca45925, Dca45933, Dca45936, Dca45937, Dca45948, Dca45952, Dca45965,
Dca45994, Dca46027, Dca46029, Dca46037, Dca46077, Dca46089, Dca46110, Dca4612, Dca46125, Dca46134, Dca4614, Dca46143, Dca46160, Dca46164, Dca46166, Dca46167, Dca46172, Dca46180, Dca46182, Dca462, Dca46228, Dca46238, Dca46242, Dca46246, Dca46248,
Dca46251, Dca46253, Dca46257, Dca46269, Dca4627, Dca46272, Dca4628, Dca46284, Dca46291, Dca46297, Dca46302, Dca46304, Dca46310, Dca46315, Dca46323, Dca46324, Dca46335, Dca46339, Dca4635, Dca46383, Dca46396, Dca46399, Dca46407, Dca46426, Dca46430,
Dca46433, Dca46439, Dca46460, Dca46469, Dca46471, Dca46472, Dca46485, Dca46489, Dca4649, Dca46511, Dca4652, Dca46542, Dca46543, Dca46546, Dca46547, Dca46548, Dca46553, Dca46559, Dca46565, Dca4657, Dca46574, Dca46585, Dca46610, Dca46623, Dca46639,
Dca46646, Dca4665, Dca46652, Dca46656, Dca46663, Dca46669, Dca46670, Dca46672, Dca46676, Dca46679, Dca46683, Dca46684, Dca46685, Dca46688, Dca46690, Dca46696, Dca46697, Dca46701, Dca46709, Dca46710, Dca46711, Dca46712, Dca46714, Dca46738, Dca46748,
Dca46754, Dca46756, Dca46780, Dca46783, Dca46784, Dca46789, Dca46794, Dca46797, Dca46813, Dca46819, Dca46822, Dca46830, Dca46843, Dca46853, Dca46860, Dca46861, Dca46888, Dca46907, Dca46916, Dca46918, Dca46921, Dca46923, Dca46926, Dca46935, Dca46942,
Dca46949, Dca46955, Dca46967, Dca46970, Dca47001, Dca47002, Dca47003, Dca47018, Dca47025, Dca47034, Dca47038, Dca47057, Dca47060, Dca47078, Dca47084, Dca47088, Dca47089, Dca47097, Dca47121, Dca47127, Dca47138, Dca47166, Dca47169, Dca47170, Dca47191
